Tricarboxylic acid cycle in Desulfatibacillum aliphaticivorans

Class: Carbohydrate metabolism. Proteins placed by automatic annotation (unreviewed entries).

Sub-pathway: (S)-malate from fumarate
Step 1 of 1: fumarate hydratase (EC 4.2.1.2). Genes: fumC (Dalk_0848, B8FHY6)
  (S)-malate = fumarate + H2O [RHEA:12460]

Sub-pathway: isocitrate from oxaloacetate
Step 1 of 2: citrate synthase (unknown stereospecificity) (EC 2.3.3.16); citrate (Si)-synthase (EC 2.3.3.1). Genes: Dalk_4974 (B8FDL5)
  oxaloacetate + acetyl-CoA + H2O = citrate + CoA + H(+) [RHEA:16845]
Step 2 of 2: aconitate hydratase (EC 4.2.1.3). Genes: Dalk_3952 (B8FJG9)
  citrate = D-threo-isocitrate [RHEA:10336]

Sub-pathway: succinate from succinyl-CoA (ligase route)
Step 1 of 1: succinate--CoA ligase (ADP-forming) (EC 6.2.1.5); succinate--CoA ligase (GDP-forming) (EC 6.2.1.4). Genes: sucD (Dalk_3784, B8FC53)
  succinate + ATP + CoA = succinyl-CoA + ADP + phosphate [RHEA:17661]
  GTP + succinate + CoA = succinyl-CoA + GDP + phosphate [RHEA:22120]
